L-histidine degradation into L-glutamate in Aquamicrobium lusatiense

Class: Amino-acid degradation. Proteins placed by automatic annotation (unreviewed entries).

Sub-pathway: N-formimidoyl-L-glutamate from L-histidine
Step 1 of 3: histidine ammonia-lyase (EC 4.3.1.3). Genes: hutH (HNR59_000862, A0A7W9RZU3)
  L-histidine = trans-urocanate + NH4(+) [RHEA:21232]
Step 2 of 3: urocanate hydratase (EC 4.2.1.49). Genes: hutU (HNR59_000860, A0A7W9S081)
  4-imidazolone-5-propanoate = trans-urocanate + H2O [RHEA:13101]
Step 3 of 3: imidazolonepropionase (EC 3.5.2.7). Genes: hutI (HNR59_000863, A0A7W9S252)
  4-imidazolone-5-propanoate + H2O = N-formimidoyl-L-glutamate [RHEA:23660]
